S-adenosylmethioninamine biosynthesis in Diacronema lutheri

Class: Amine and polyamine biosynthesis. Proteins placed by automatic annotation (unreviewed entries).

Other members. Genes: KFE25_002034 (A0A8J5XFS3)
